Nucleotides and nucleic acids in Segetibacter koreensis DSM 18137
Subsystem of EMBL GEMs Segetibacter koreensis DSM 18137, a genome-scale metabolic model of Segetibacter koreensis DSM 18137. It holds 3 reactions and 5 genes.
The model file names no subsystems; reactions are grouped by the subsystem or pathway that their identifiers have in BiGG, VMH, KEGG or MetaCyc, so a group may be only a fragment of its pathway.

1. Deoxycytidine kinase, EC 2.7.1.145, 2.7.1.213, 2.7.1.74
   ATP + Deoxycytidine => ADP + DCMP + H+  (cytosol)
   Genes: WP_018614991.1

2. Deoxyinosine kinase
   ATP + Deoxyinosine => ADP + DIMP  (cytosol)
   Genes: WP_018616465.1

3. Phosphoribosylformylglycinamidine synthase, EC 6.3.5.3
   ATP + N2-Formyl-N1-(5-phospho-D-ribosyl)glycinamide + L-Glutamine + H2O => ADP + 2-(Formamido)-N1-(5-phospho-D-ribosyl)acetamidine + L-Glutamate + 2 H+ + Phosphate  (cytosol)
   Genes: WP_018612253.1 and WP_018617010.1 and WP_026260110.1